Organism: Micromonospora kangleipakensis. Proteins placed by automatic annotation (unreviewed entries).

Sub-pathway: N-formimidoyl-L-glutamate from L-histidine
Step 1 of 3: histidine ammonia-lyase (EC 4.3.1.3). Genes: EV384_2169 (A0A4Q8B9X3)
  L-histidine = trans-urocanate + NH4(+) [RHEA:21232]
Step 2 of 3: urocanate hydratase (EC 4.2.1.49). Genes: hutU (EV384_2173, A0A4Q8B9Q5)
  4-imidazolone-5-propanoate = trans-urocanate + H2O [RHEA:13101]
Step 3 of 3: imidazolonepropionase (EC 3.5.2.7). Genes: hutI (EV384_2170, A0A4Q8B7W7)
  4-imidazolone-5-propanoate + H2O = N-formimidoyl-L-glutamate [RHEA:23660]

Pathway: L-histidine degradation into L-glutamate (amino-acid degradation) in Micromonospora kangleipakensis.
